Transport in Fluoribacter dumoffii NY 23
Subsystem of EMBL GEMs Fluoribacter dumoffii NY 23, a genome-scale metabolic model of Fluoribacter dumoffii NY 23. It holds 48 reactions and 39 genes.
The model file names no subsystems; reactions are grouped by the subsystem or pathway that their identifiers have in BiGG, VMH, KEGG or MetaCyc, so a group may be only a fragment of its pathway.

- ATP [cytosol] + H2O [cytosol] + R Acetoin [extracellular space] => ADP [cytosol] + H+ [cytosol] + Phosphate [cytosol] + R Acetoin [cytosol]. Acetoin transport via ABC system, no gene assigned.
- L-Arabinose [extracellular space] + H+ [extracellular space] <=> L-Arabinose [cytosol] + H+ [cytosol]. L-arabinose transport via proton symport, encoded by KYQ_RS13145 or KYQ_RS15230.
- ATP [cytosol] + Calcium [cytosol] + H2O [cytosol] => ADP [cytosol] + H+ [cytosol] + Phosphate [cytosol] + Calcium [extracellular space]. Calcium efflux  via ABC system (EC 3.6.3, 3.6.3.8), encoded by KYQ_RS10450.
- ATP [cytosol] + Cadmium [cytosol] + H2O [cytosol] => ADP [cytosol] + H+ [cytosol] + Phosphate [cytosol] + Cadmium [extracellular space]. Cadmium transport out via ABC system (EC 3.6.3.46), encoded by KYQ_RS11055.
- Cadmium [cytosol] + H+ [extracellular space] + Potassium [extracellular space] => H+ [cytosol] + Potassium [cytosol] + Cadmium [extracellular space]. Cadminum transport out via antiport, encoded by KYQ_RS15915.
- Co2+ [cytosol] <=> Co2+ [extracellular space]. Cobalt (Co+2) transport via diffusion (extracellular to cytoplasm), encoded by KYQ_RS01490.
- ATP [cytosol] + Cu2+ [cytosol] + H2O [cytosol] => ADP [cytosol] + H+ [cytosol] + Phosphate [cytosol] + Cu2+ [extracellular space]. Copper export via ATPase (EC 3.6.3.4), encoded by KYQ_RS11055 or copA.
- H+ [extracellular space] + Diacetyl [cytosol] => H+ [cytosol] + Diacetyl [extracellular space]. Diacetyl transport out via proton antiport, no gene assigned.
- D-Alanine [extracellular space] + H+ [extracellular space] <=> D-Alanine [cytosol] + H+ [cytosol]. D-alanine transport via proton symport, encoded by KYQ_RS04990.
- H+ [extracellular space] + D-Serine [extracellular space] <=> H+ [cytosol] + D-Serine [cytosol]. D-serine transport via proton symport, encoded by KYQ_RS04990.
- ATP [cytosol] + H2O [cytosol] + Fe2+ [extracellular space] => ADP [cytosol] + Fe2+ [cytosol] + H+ [cytosol] + Phosphate [cytosol]. Iron (II) transport via ABC system, encoded by feoB.
- D-Galactose [extracellular space] + H+ [extracellular space] => D-Galactose [cytosol] + H+ [cytosol]. D galactose transport in via proton symport, encoded by KYQ_RS15230.
- D-Galacturonate [extracellular space] + H+ [extracellular space] <=> D-Galacturonate [cytosol] + H+ [cytosol]. D-galacturonate transport via proton symport, reversible, encoded by KYQ_RS14075 or KYQ_RS04975.
- D-Glucuronate [extracellular space] + H+ [extracellular space] <=> D-Glucuronate [cytosol] + H+ [cytosol]. D-glucuronate transport via proton symport, reversible, encoded by KYQ_RS14075 or KYQ_RS04975.
- L-Glutamate [extracellular space] + H+ [extracellular space] <=> L-Glutamate [cytosol] + H+ [cytosol]. L glutamate transport via proton symport  reversible, encoded by KYQ_RS12975.
- L-Glutamate [extracellular space] + Sodium [extracellular space] => L-Glutamate [cytosol] + Sodium [cytosol]. Na+/glutamate symport, encoded by KYQ_RS12975.
- Glycerol 3-phosphate [extracellular space] + H+ [extracellular space] => Glycerol 3-phosphate [cytosol] + H+ [cytosol]. Glycerol 3 phosphate transport in via proton symport, encoded by uhpC.
- Glycine betaine [extracellular space] + H+ [extracellular space] <=> Glycine betaine [cytosol] + H+ [cytosol]. Glycine betaine transport via proton symport, reversible, no gene assigned.
- ATP [cytosol] + H2O [cytosol] + Glycerol 3-phosphate [extracellular space] => ADP [cytosol] + Glycerol 3-phosphate [cytosol] + H+ [cytosol] + Phosphate [cytosol]. Sn-Glycerol 3-phosphate transport via ABC system (EC 3.6.3.20), encoded by KYQ_RS09295 and KYQ_RS05790 and ugpE and KYQ_RS05780.
- H+ [extracellular space] + Hexadecanoate (n-C16:0) [extracellular space] => H+ [cytosol] + Hexadecanoate (n-C16:0) [cytosol]. Hexadecanoate transport via proton symport, encoded by KYQ_RS11140.
- H+ [periplasm] + Hexadecanoate (n-C16:0) [periplasm] => H+ [cytosol] + Hexadecanoate (n-C16:0) [cytosol]. Hexadecanoate transport via proton symport, encoded by KYQ_RS11140.
- H+ [extracellular space] + L-Histidine [extracellular space] <=> H+ [cytosol] + L-Histidine [cytosol]. L histidine reversible transport via proton symport, encoded by KYQ_RS07475.
- H+ [extracellular space] + L-Isoleucine [extracellular space] <=> H+ [cytosol] + L-Isoleucine [cytosol]. L isoleucine reversible transport via proton symport, no gene assigned.
- H+ [extracellular space] + Myo-Inositol [extracellular space] <=> H+ [cytosol] + Myo-Inositol [cytosol]. Inositol transport in via proton symport, encoded by KYQ_RS15230.
- L-Leucine [periplasm] + Sodium [periplasm] <=> L-Leucine [cytosol] + Sodium [cytosol]. L-leucine transport in via sodium symport, no gene assigned.
- L-Lysine [cytosol] + H+ [extracellular space] => H+ [cytosol] + L-Lysine [extracellular space]. L lysine transport out via proton antiport reversible, encoded by WP_010654632.1.
- ATP [cytosol] + H2O [cytosol] + L-Methionine [extracellular space] => ADP [cytosol] + H+ [cytosol] + L-Methionine [cytosol] + Phosphate [cytosol]. L-methionine transport via ABC system, encoded by KYQ_RS06750 and KYQ_RS06745 and KYQ_RS06740.
- ATP [cytosol] + H2O [cytosol] + Magnesium [extracellular space] => ADP [cytosol] + H+ [cytosol] + Magnesium [cytosol] + Phosphate [cytosol]. Magnesium transport via ABC system (EC 3.6.3.2), encoded by mgtA.
- Magnesium [extracellular space] => Magnesium [cytosol]. Magnesium transport in/out via permease (no H+), encoded by KYQ_RS01490 or KYQ_RS07405.
- H+ [extracellular space] + Mn2+ [extracellular space] => H+ [cytosol] + Mn2+ [cytosol]. Manganese transport in via proton symport, encoded by KYQ_RS18200.
- Sodium [cytosol] + 2 H+ [extracellular space] => 2 H+ [cytosol] + Sodium [extracellular space]. Sodium proton antiporter (H:NA is 2), encoded by nhaA.
- ATP [cytosol] + H2O [cytosol] + Nickel [extracellular space] => ADP [cytosol] + H+ [cytosol] + Nickel [cytosol] + Phosphate [cytosol]. Nickel transport via ABC system (EC 3.6.3.24), encoded by KYQ_RS12470 or (ftsE and KYQ_RS11160).
- H+ [extracellular space] + Octadecanoate (n-C18:0) [extracellular space] => H+ [cytosol] + Octadecanoate (n-C18:0) [cytosol]. Octadecanoate transport via proton symport, encoded by KYQ_RS11140.
- H+ [periplasm] + Octadecanoate (n-C18:0) [periplasm] => H+ [cytosol] + Octadecanoate (n-C18:0) [cytosol]. Octadecanoate transport via proton symport, encoded by KYQ_RS06800.
- H+ [periplasm] + Octadecenoate (n-C18:1) [periplasm] => H+ [cytosol] + Octadecenoate (n-C18:1) [cytosol]. Octadecenoate transport via proton symport, encoded by KYQ_RS06800.
- Phthiocerol dimycocerosate A (Mtb) [cytosol] => Phthiocerol dimycocerosate A (Mtb) [extracellular space]. Pdima translocase, no gene assigned.
- ATP [cytosol] + H2O [cytosol] + Putrescine [extracellular space] => ADP [cytosol] + H+ [cytosol] + Phosphate [cytosol] + Putrescine [cytosol]. Putrescine transport via ABC system (EC 3.6.3.31), encoded by potA and KYQ_RS14935 and KYQ_RS14940 and KYQ_RS14945.
- Putrescine [cytosol] + Agmatine [periplasm] <=> Agmatine [cytosol] + Putrescine [periplasm]. Agmatine/putrescine antiporter (periplasm), no gene assigned.
- H+ [extracellular space] + L-Serine [extracellular space] <=> H+ [cytosol] + L-Serine [cytosol]. L serine reversible transport via proton symport, encoded by KYQ_RS12195.
- H+ [extracellular space] + Sulfate [extracellular space] => H+ [cytosol] + Sulfate [cytosol]. Sulfate transport in via proton symport, encoded by KYQ_RS02365.
- ATP [cytosol] + H2O [cytosol] + Spermidine [extracellular space] => ADP [cytosol] + H+ [cytosol] + Phosphate [cytosol] + Spermidine [cytosol]. Spermidine transport via ABC system (EC 3.6.3.31), encoded by potA and KYQ_RS14935 and KYQ_RS14940 and KYQ_RS14945.
- Sulfur [extracellular space] <=> Sulfur [cytosol]. Sulfur diffusion, spontaneous (no gene).
- Phosphoenolpyruvate [cytosol] + Trehalose [extracellular space] => Pyruvate [cytosol] + Alpha,alpha'-Trehalose 6-phosphate [cytosol]. Trehalose transport via PEP:Pyr PTS (EC 2.7.1.69), no gene assigned.
- H+ [extracellular space] + Tetradecanoate (n-C14:0) [extracellular space] => H+ [cytosol] + Tetradecanoate (n-C14:0) [cytosol]. Tetradecanoate transport via proton symport, encoded by KYQ_RS11140.
- H+ [extracellular space] + L-Tyrosine [extracellular space] <=> H+ [cytosol] + L-Tyrosine [cytosol]. L tyrosine reversible transport via proton symport, encoded by KYQ_RS11700.
- ATP [cytosol] + H2O [cytosol] + L-Valine [extracellular space] => ADP [cytosol] + H+ [cytosol] + Phosphate [cytosol] + L-Valine [cytosol]. L-valine transport via ABC system, no gene assigned.
- H+ [extracellular space] + Xanthine [extracellular space] => H+ [cytosol] + Xanthine [cytosol]. Xanthine transport in via proton symport, encoded by KYQ_RS03625.
- Zinc [cytosol] + H+ [extracellular space] + Potassium [extracellular space] => H+ [cytosol] + Potassium [cytosol] + Zinc [extracellular space]. Zinc transport out via antiport, encoded by KYQ_RS15915.

Genes: KYQ_RS13145, KYQ_RS15230, KYQ_RS10450, KYQ_RS11055, KYQ_RS15915, KYQ_RS01490, copA, KYQ_RS04990, feoB, KYQ_RS14075, KYQ_RS04975, KYQ_RS12975, uhpC, KYQ_RS09295, KYQ_RS05790, ugpE, KYQ_RS05780, KYQ_RS11140, KYQ_RS07475, WP_010654632.1, KYQ_RS06750, KYQ_RS06745, KYQ_RS06740, mgtA, KYQ_RS07405, KYQ_RS18200, nhaA, KYQ_RS12470, ftsE, KYQ_RS11160, KYQ_RS06800, potA, KYQ_RS14935, KYQ_RS14940, KYQ_RS14945, KYQ_RS12195, KYQ_RS02365, KYQ_RS11700, KYQ_RS03625